One subsystem of AGORA2 Lachnospiraceae nov ERR1204044, a genome-scale metabolic model of Lachnospiraceae nov ERR1204044, version 2.01: 11 reactions and 11 genes.
Reactions are grouped by the subsystem they have in other AGORA2 strains.

1. ATP phosphoribosyltransferase, EC 2.4.2.17
   ATP + 5-Phospho-alpha-D-ribose 1-diphosphate => Diphosphate + 1-(5-Phosphoribosyl)-ATP  (cytoplasm)
   Genes: ERR1204044.contigs.RAST.CDS.1262 or (ERR1204044.contigs.RAST.CDS.1263 and unknown gene)

2. phosphoribosyl-ATP pyrophosphatase, EC 3.6.1.31
   H2O + 1-(5-Phosphoribosyl)-ATP => H+ + Diphosphate + 1-(5-Phosphoribosyl)-AMP  (cytoplasm)
   Genes: ERR1204044.contigs.RAST.CDS.727 and unknown gene

3. phosphoribosyl-AMP cyclohydrolase, EC 3.5.4.19
   H2O + 1-(5-Phosphoribosyl)-AMP => 1-(5-Phosphoribosyl)-5-[(5-phosphoribosylamino)methylideneamino]imidazole-4-carboxamide  (cytoplasm)
   Genes: ERR1204044.contigs.RAST.CDS.727 and unknown gene

4. 1-(5-phosphoribosyl)-5-[(5-phosphoribosylamino)methylideneamino)imidazole-4-carboxamide isomerase, EC 5.3.1.16
   1-(5-Phosphoribosyl)-5-[(5-phosphoribosylamino)methylideneamino]imidazole-4-carboxamide <=> 5-[(5-phospho-1-deoxyribulos-1-ylamino)methylideneamino]-1-(5-phosphoribosyl)imidazole-4-carboxamide  (cytoplasm)
   Genes: ERR1204044.contigs.RAST.CDS.1164

5. Imidazole-glycerol-3-phosphate synthase, EC 2.4.2.-
   L-glutamine + 5-[(5-phospho-1-deoxyribulos-1-ylamino)methylideneamino]-1-(5-phosphoribosyl)imidazole-4-carboxamide => 5-Amino-1-(5-Phospho-D-ribosyl)imidazole-4-carboxamide + D-erythro-1-(Imidazol-4-yl)glycerol 3-phosphate + L-glutamate + H+  (cytoplasm)
   Genes: ERR1204044.contigs.RAST.CDS.1308 and ERR1204044.contigs.RAST.CDS.1309

6. imidazoleglycerol-phosphate dehydratase, EC 4.2.1.19
   D-erythro-1-(Imidazol-4-yl)glycerol 3-phosphate => H2O + 3-(Imidazol-4-yl)-2-oxopropyl phosphate  (cytoplasm)
   Genes: ERR1204044.contigs.RAST.CDS.1260

7. Histidinol-phosphate aminotransferase (EC 2.6.1.9)
   2-Oxoglutarate + L-Histidinol phosphate <=> L-glutamate + 3-(Imidazol-4-yl)-2-oxopropyl phosphate  (cytoplasm)
   Genes: ERR1204044.contigs.RAST.CDS.144 and unknown gene

8. histidinol-phosphatase, EC 3.1.3.15
   H2O + L-Histidinol phosphate => L-Histidinol + phosphate  (cytoplasm)
   Genes: ERR1204044.contigs.RAST.CDS.450

9. L-histidinol:NAD+ oxidoreductase
   L-Histidinol + NAD+ <=> H+ + L-Histidinal + NADH  (cytoplasm)
   Genes: ERR1204044.contigs.RAST.CDS.1261

10. L-histidinal:NAD+ oxidoreductase
   H2O + L-Histidinal + NAD+ => 2 H+ + L-histidine + NADH  (cytoplasm)
   Genes: ERR1204044.contigs.RAST.CDS.1261

11. Imidazole Acetaldeyde Dehydrogenase, EC 1.2.1.3
   H2O + imidazole-4-acetaldehyde + NAD+ => 2 H+ + imidazol-4-ylacetate + NADH  (cytoplasm)
   Genes: ERR1204044.contigs.RAST.CDS.1938

Subsystem: Histidine metabolism